Histidine metabolism in Microtetraspora malaysiensis NBRC 100735
Subsystem of EMBL GEMs Microtetraspora malaysiensis NBRC 100735, a genome-scale metabolic model of Microtetraspora malaysiensis NBRC 100735. It holds 16 reactions and 20 genes.
The model file names no subsystems; reactions are grouped by the subsystem or pathway that their identifiers have in BiGG, VMH, KEGG or MetaCyc, so a group may be only a fragment of its pathway.

reaction | equation | compartment | EC | gene rule | PMID
ALLTAHr: Allantoate amidinohydrolase  reversible | Allantoate + H2O ⇌ (-)-Ureidoglycolate + Urea | cytosol | 3.5.3.4 | WP_067124756.1 or WP_067128276.1 | -
PRPPS: Phosphoribosylpyrophosphate synthetase | ATP + Alpha-D-Ribose 5-phosphate ⇌ AMP + H+ + 5-Phospho-alpha-D-ribose 1-diphosphate | cytosol | 2.7.6.1 | WP_067135578.1 or WP_067140772.1 | -
ATPPRT: ATP phosphoribosyltransferase | ATP + 5-Phospho-alpha-D-ribose 1-diphosphate → Diphosphate + 1-(5-Phosphoribosyl)-ATP | cytosol | 2.4.2.17 | WP_067141916.1 | -
PRATPP: Phosphoribosyl-ATP pyrophosphatase | H2O + 1-(5-Phosphoribosyl)-ATP → H+ + Diphosphate + 1-(5-Phosphoribosyl)-AMP | cytosol | 3.6.1.31 | WP_067141912.1 | -
PRAMPC: Phosphoribosyl-AMP cyclohydrolase | H2O + 1-(5-Phosphoribosyl)-AMP → 1-(5-Phosphoribosyl)-5-[(5-phosphoribosylamino)methylideneamino]imidazole-4-carboxamide | cytosol | 3.5.4.19 | WP_067128577.1 | -
PRMICI: 1-(5-phosphoribosyl)-5-[(5-phosphoribosylamino)methylideneamino)imidazole-4-carboxamide isomerase | 1-(5-Phosphoribosyl)-5-[(5-phosphoribosylamino)methylideneamino]imidazole-4-carboxamide ⇌ 5-[(5-phospho-1-deoxyribulos-1-ylamino)methylideneamino]-1-(5-phosphoribosyl)imidazole-4-carboxamide | cytosol | 5.3.1.16 | WP_067128556.1 | -
IG3PS: Imidazole-glycerol-3-phosphate synthase | L-Glutamine + 5-[(5-phospho-1-deoxyribulos-1-ylamino)methylideneamino]-1-(5-phosphoribosyl)imidazole-4-carboxamide → 5-Amino-1-(5-Phospho-D-ribosyl)imidazole-4-carboxamide + D-erythro-1-(Imidazol-4-yl)glycerol 3-phosphate + L-Glutamate + H+ | cytosol | 4.1.3.- | WP_067128561.1 | -
IGPDH: Imidazoleglycerol-phosphate dehydratase | D-erythro-1-(Imidazol-4-yl)glycerol 3-phosphate → H2O + 3-(Imidazol-4-yl)-2-oxopropyl phosphate | cytosol | 4.2.1.19 | WP_067128546.1 | -
HSTPT: Histidinol-phosphate transaminase | L-Glutamate + 3-(Imidazol-4-yl)-2-oxopropyl phosphate → 2-Oxoglutarate + L-Histidinol phosphate | cytosol | 2.6.1.9 | WP_067129008.1 or WP_067137805.1 | -
HISTP: Histidinol-phosphatase | H2O + L-Histidinol phosphate → L-Histidinol + Phosphate | cytosol | 3.1.3.15 | WP_084258373.1 | -
HISTD: Histidinol dehydrogenase | H2O + L-Histidinol + 2 NAD+ → 3 H+ + L-Histidine + 2 NADH | cytosol | 1.1.1.23 | WP_067128543.1 | -
HISDr: Histidase r | L-Histidine → Ammonium + Urocanate | cytosol | 4.3.1.3 | WP_067134195.1 | -
URCN: Urocanase | H2O + Urocanate → 4-Imidazolone-5-propanoate | cytosol | 4.2.1.49 | WP_067124769.1 | -
IZPN: Imidazolonepropionase | H2O + 4-Imidazolone-5-propanoate → H+ + N-Formimidoyl-L-glutamate | cytosol | 3.5.2.7 | WP_067124745.1 or WP_067132626.1 or WP_067141798.1 | -
FORGLUIH | 2 H+ + H2O + N-Formimidoyl-L-glutamate → Ammonia + N-Formyl-L-glutamate | cytosol | 3.5.3.13 | WP_067124753.1 | -
NFORGLUAH: N-Formyl-L-glutamate amidohydrolase | H2O + N-Formyl-L-glutamate → Formate + L-Glutamate + 2 H+ | cytosol | 3.5.1.68 | - | -